Glutathione biosynthesis in Neoroseomonas alkaliterrae

Class: Sulfur metabolism. Proteins placed by automatic annotation (unreviewed entries).

Sub-pathway: glutathione from L-cysteine and L-glutamate
Step 2 of 2: glutathione synthase (EC 6.3.2.3). Genes: gshB (FHS88_000078, A0A840XHN7)
  gamma-L-glutamyl-L-cysteine + glycine + ATP = glutathione + ADP + phosphate + H(+) [RHEA:13557]
